A KEGG organism pathway
Organism: Nocardiopsis akebiae (Prokaryotes > Bacteria > Actinomycetota > Nocardiopsis)
Genes are placed on KEGG's reference pathway by orthology. The organism may not use every step.

Reactions:
Digalactosylceramide => Galactosylceramide. Digalactosylceramide + H2O <=> Galactosylceramide + D-Galactose (R04019, EC 3.2.1.22). Catalysed by alpha-galactosidase: KGD83_01010.
Gangliotriaosylceramide-II3 sulfate => Lactosylceramide sulfate. Gangliotriaosylceramide-II3 sulfate + H2O <=> Lactosylceramide sulfate + N-Acetyl-D-galactosamine (R12963, EC 3.2.1.52). Catalysed by hexosaminidase: KGD83_22730, KGD83_13775.
Globoside => alpha-D-Galactosyl-(1->4)-beta-D-galactosyl-(1->4)-beta-D-glucosyl-(1<->1)-ceramide. alpha-D-Galactosyl-(1->4)-beta-D-galactosyl-(1->4)-beta-D-glucosyl-(1<->1)-ceramide + N-Acetyl-D-galactosamine <=> Globoside + H2O (R04184, EC 3.2.1.52). Catalysed by hexosaminidase: KGD83_22730, KGD83_13775.
alpha-D-Galactosyl-(1->4)-beta-D-galactosyl-(1->4)-beta-D-glucosyl-(1<->1)-ceramide => Lactosylceramide. alpha-D-Galactosyl-(1->4)-beta-D-galactosyl-(1->4)-beta-D-glucosyl-(1<->1)-ceramide + H2O <=> D-Galactose + Lactosylceramide (R03618, EC 3.2.1.22). Catalysed by alpha-galactosidase: KGD83_01010.
N-Acetyl-D-galactosaminyl-(N-acetylneuraminyl)-D-galactosyl-D-glucosylceramide => GM3. N-Acetyl-D-galactosaminyl-(N-acetylneuraminyl)-D-galactosyl-D-glucosylceramide + H2O <=> GM3 + N-Acetyl-D-galactosamine (R04586, EC 3.2.1.52). Catalysed by hexosaminidase: KGD83_22730, KGD83_13775.
GA2 => Lactosylceramide. GA2 + H2O <=> Lactosylceramide + N-Acetyl-D-galactosamine (R03492, EC 3.2.1.52). Catalysed by hexosaminidase: KGD83_22730, KGD83_13775.

The pathway described above: Sphingolipid metabolism - Nocardiopsis akebiae
KEGG pathway nake00600
Class: Metabolism > Lipid metabolism
